Biotin biosynthesis in Pseudonocardia alni

Class: Cofactor biosynthesis. Proteins placed by automatic annotation (unreviewed entries).

Sub-pathway: 7,8-diaminononanoate from 8-amino-7-oxononanoate (SAM route)
Step 1 of 1: adenosylmethionine--8-amino-7-oxononanoate transaminase (EC 2.6.1.62). Genes: bioA (HDA37_000967, A0A852W588)
  (8S)-8-amino-7-oxononanoate + S-adenosyl-L-methionine = S-adenosyl-4-methylsulfanyl-2-oxobutanoate + (7R,8S)-7,8-diammoniononanoate [RHEA:16861]

Sub-pathway: biotin from 7,8-diaminononanoate
Step 1 of 2: dethiobiotin synthase (EC 6.3.3.3). Genes: bioD (HDA37_000963, A0A852VUM4)
  (7R,8S)-7,8-diammoniononanoate + CO2 + ATP = (4R,5S)-dethiobiotin + ADP + phosphate + 3 H(+) [RHEA:15805]
Step 2 of 2: biotin synthase (EC 2.8.1.6). Genes: bioB (HDA37_000962, A0A852VW59)
  (4R,5S)-dethiobiotin + (sulfur carrier)-SH + 2 reduced [2Fe-2S]-[ferredoxin] + 2 S-adenosyl-L-methionine = (sulfur carrier)-H + biotin + 2 5'-deoxyadenosine + 2 L-methionine + 2 oxidized [2Fe-2S]-[ferredoxin] [RHEA:22060]
